Dimethylallyl diphosphate biosynthesis in Mucor circinelloides 1006PhL

Class: Isoprenoid biosynthesis. Proteins placed by automatic annotation (unreviewed entries).

Sub-pathway: dimethylallyl diphosphate from isopentenyl diphosphate
Step 1 of 1: isopentenyl-diphosphate Delta-isomerase (EC 5.3.3.2). Genes: HMPREF1544_05278 (S2JC85)
  isopentenyl diphosphate = dimethylallyl diphosphate [RHEA:23284]
